A KEGG organism pathway
Organism: Advenella alkanexedens (Prokaryotes > Bacteria > Betaproteobacteria > Advenella)
Derived from the reference map by orthology, which does not show that the pathway is active here.

Reaction sequence 1 (genes listed for only part of it):
Step 1: GTP => 2,5-Diamino-6-(5-phospho-D-ribosylamino)pyrimidin-4(3H)-one. GTP + 4 H2O <=> Formate + 2,5-Diamino-6-(5-phospho-D-ribosylamino)pyrimidin-4(3H)-one + 2 Orthophosphate (R00425, EC 3.5.4.25). Catalysed by 3,4-dihydroxy 2-butanone 4-phosphate synthase / GTP cyclohydrolase II: ribBA (Q3V95_04385).
Step 2: 2,5-Diamino-6-(5-phospho-D-ribosylamino)pyrimidin-4(3H)-one => 5-Amino-6-(5'-phosphoribosylamino)uracil. 2,5-Diamino-6-(5-phospho-D-ribosylamino)pyrimidin-4(3H)-one + H2O <=> 5-Amino-6-(5'-phosphoribosylamino)uracil + Ammonia (R03459, EC 3.5.4.26). Catalysed by diaminohydroxyphosphoribosylaminopyrimidine deaminase / 5-amino-6-(5-phosphoribosylamino)uracil reductase: ribD (Q3V95_03745).
Step 3: 5-Amino-6-(5'-phosphoribosylamino)uracil => 5-Amino-6-(5'-phospho-D-ribitylamino)uracil. 5-Amino-6-(5'-phospho-D-ribitylamino)uracil + NADP+ <=> 5-Amino-6-(5'-phosphoribosylamino)uracil + NADPH + H+ (R03458, EC 1.1.1.193). Catalysed by diaminohydroxyphosphoribosylaminopyrimidine deaminase / 5-amino-6-(5-phosphoribosylamino)uracil reductase: ribD.
Step 4: 5-Amino-6-(5'-phospho-D-ribitylamino)uracil => 5-Amino-6-(1-D-ribitylamino)uracil. Reaction R07280. No gene is listed for this step.
Step 5: New starting compound: D-Ribulose 5-phosphate => L-3,4-Dihydroxybutan-2-one 4-phosphate. D-Ribulose 5-phosphate <=> L-3,4-Dihydroxybutan-2-one 4-phosphate + Formate (R07281, EC 4.1.99.12). Catalysed by 3,4-dihydroxy 2-butanone 4-phosphate synthase / GTP cyclohydrolase II: ribBA.
Step 6: 5-Amino-6-(1-D-ribitylamino)uracil + L-3,4-Dihydroxybutan-2-one 4-phosphate => 6,7-Dimethyl-8-(D-ribityl)lumazine. 5-Amino-6-(1-D-ribitylamino)uracil + L-3,4-Dihydroxybutan-2-one 4-phosphate <=> 6,7-Dimethyl-8-(D-ribityl)lumazine + 2 H2O + Orthophosphate (R04457, EC 2.5.1.78). Catalysed by 6,7-dimethyl-8-ribityllumazine synthase: ribH (Q3V95_04390).
Step 7: 6,7-Dimethyl-8-(D-ribityl)lumazine => Riboflavin. 2 6,7-Dimethyl-8-(D-ribityl)lumazine <=> Riboflavin + 5-Amino-6-(1-D-ribitylamino)uracil (R00066, EC 2.5.1.9). Catalysed by riboflavin synthase: Q3V95_03750.
Step 8: Riboflavin => FMN. ATP + Riboflavin <=> ADP + FMN (R00549, EC 2.7.1.26). Catalysed by riboflavin kinase / FMN adenylyltransferase: Q3V95_07150.
Step 9: FMN => FAD. ATP + FMN <=> Diphosphate + FAD (R00161, EC 2.7.7.2). Catalysed by riboflavin kinase / FMN adenylyltransferase: Q3V95_07150.

Further reactions:
- Dimethylallyl phosphate + Reduced FMN => Prenylated FMNH2. Dimethylallyl phosphate + Reduced FMN <=> Prenylated FMNH2 + Orthophosphate (R11225, EC 2.5.1.129). Catalysed by flavin prenyltransferase: Q3V95_13370.
- Dimethylallyl diphosphate => Dimethylallyl phosphate. Dimethylallyl diphosphate + H2O <=> Dimethylallyl phosphate + Orthophosphate (R12896, EC 3.6.1.-). Catalysed by ADP-ribose diphosphatase: Q3V95_12990.
- Prenol => Dimethylallyl phosphate. Prenol + ATP <=> Dimethylallyl phosphate + ADP (R12897, EC 2.7.1.-). Catalysed by hydroxyethylthiazole kinase: thiM (Q3V95_13130).

The pathway described above: Riboflavin metabolism - Advenella alkanexedens
KEGG pathway aaln00740
Class: Metabolism > Metabolism of cofactors and vitamins
